Pathway: Melanogenesis - Anolis carolinensis (green anole)
KEGG pathway acs04916
Organism: Anolis carolinensis (green anole) (Eukaryotes > Animals > Reptiles > Squamata)
Projected from a reference pathway through KEGG orthologs, so not all of it need apply to this organism.
Class: Organismal Systems > Endocrine system

## Interactions and regulation (reference wiring, genes placed by orthology)
  Key: -> activation, -| inhibition, => induced expression, =| repressed expression, --- binding, -+- dissociation, ..> indirect effect, -/- lost interaction, ... state change.
  gnas/100563268 [GNAS]/103278097 [GNAS] -> adcy1 group (adcy1, adcy2, adcy3, adcy4, adcy5, adcy6, adcy7, adcy8, adcy9)
  wnt2b group (wnt2b, wnt3, wnt3a, wnt4, wnt5a, wnt5b, wnt6, wnt7a, wnt7b, wnt8a, wnt8b, wnt9a, wnt9b, wnt10a, wnt11, wnt16, wnt1, 107982255 [WNT10]) -> fzd2 group (fzd2, fzd3, fzd4, fzd5, fzd8, fzd6, fzd7, fzd1, fzd10) (phosphorylation)
  fzd2 group -> gnao1/gnaq/103282364 [GNAO] (phosphorylation)
  gnao1/gnaq/103282364 [GNAO] -> 103282927 [DVL] (phosphorylation)
  103282927 [DVL] -| gsk3b
  gsk3b -| ctnnb1 (phosphorylation)
  ctnnb1 -> tcf7 group (tcf7, tcf7l1, tcf7l2, lef1, 100563899 [TCF7L2])
  tcf7 group => mitf
  prkacb/prkaca -> the complex of crebbp/ep300 + creb1 group (creb1, creb3l2, creb3l1, creb3) (phosphorylation)
  the complex of crebbp/ep300 + creb1 group => mitf
  kitlg -> kit
  kit -> hras group (hras, kras, nras, 100559807 [KRAS])
  hras group -> raf1
  raf1 -> map2k1/map2k2 (phosphorylation)
  map2k1/map2k2 -> mapk1/mapk3 (phosphorylation)
  mapk1/mapk3 -> mitf (phosphorylation)
  mitf => tyr; tyrp1; dct
  edn1 -> ednrb/100568056 [EDNRB]
  ednrb/100568056 [EDNRB] -> gnao1 group (gnao1, gnai3, gnai1, gnai2, 103282364 [GNAO])
  gnao1 group -> plcb2 group (plcb2, plcb4, plcb1, plcb3)
  plcb2 group is linked to calm2 group (calm2, calm1, calml4, calm3, 100552424 [CALM], 100560656 [CALM], 107983676 [CALM]) via Calcium cation
  plcb2 group is linked to prkca group (prkca, prkcb, prkcg, 103281881 [PRKCB]) via Diacylglycerol
  calm2 group -> camk2d group (camk2d, camk2b, camk2g, camk2a)
  prkca group ..> prkacb/prkaca
  prkcb/103281881 [PRKCB] -> tyr (phosphorylation)

## Genes
  wnt2b (100559857): wingless-type MMTV integration site family, member 2 [K00182]
  wnt3 (100555416): wingless-type MMTV integration site family, member 3 [K00312]
  wnt3a (100566878): wingless-type MMTV integration site family, member 3 [K00312]
  wnt4 (100567689): wingless-type MMTV integration site family, member 4 [K00408]
  wnt5a (100555653): wingless-type MMTV integration site family, member 5 [K00444]
  wnt5b (100562948): wingless-type MMTV integration site family, member 5 [K00444]
  wnt6 (100565609): wingless-type MMTV integration site family, member 6 [K00445]
  tyr (100552257): tyrosinase [K00505; EC 1.14.18.1]
  tyrp1 (100556822): tyrosinase related protein 1 [K00506; EC 1.14.18.-]
  wnt7a (100553258): wingless-type MMTV integration site family, member 7 [K00572]
  wnt7b (100567981): wingless-type MMTV integration site family, member 7 [K00572]
  wnt8a (100558725): wingless-type MMTV integration site family, member 8 [K00714]
  wnt8b (100564473): wingless-type MMTV integration site family, member 8 [K00714]
  wnt9a (100554651): wingless-type MMTV integration site family, member 9 [K01064]
  wnt9b (100560587): wingless-type MMTV integration site family, member 9 [K01064]
  wnt10a (100556196): wingless-type MMTV integration site family, member 10 [K01357]
  107982255: wingless-type MMTV integration site family, member 10 [K01357]
  wnt11 (100553134): wingless-type MMTV integration site family, member 11 [K01384]
  wnt16 (100553645): wingless-type MMTV integration site family, member 16 [K01558]
  dct (100557746): dopachrome tautomerase [K01827; EC 5.3.3.12]
  ctnnb1 (100566951): catenin beta 1 [K02105]
  calm2 (100551861): calmodulin 2 [K02183]
  100552424: calmodulin [K02183]
  100560656: calmodulin [K02183]
  calm1 (100562594): calmodulin 1 [K02183]
  calml4 (100563169): calmodulin like 4 [K02183]
  calm3 (100565534): calmodulin 3 [K02183]
  107983676: calmodulin-like protein 5 [K02183]
  fzd2 (100557034): frizzled 2 [K02235]
  fzd3 (100564418): frizzled 3 [K02329]
  103282927: segment polarity protein dishevelled homolog DVL-2-like [K02353]
  fzd4 (100565823): frizzled 4 [K02354]
  fzd5 (100556214): frizzled 5/8 [K02375]
  fzd8 (100561698): frizzled 5/8 [K02375]
  fzd6 (100565631): frizzled 6 [K02376]
  fzd7 (100553922): frizzled 1/7 [K02432]
  fzd1 (100557234): frizzled 1/7 [K02432]
  tcf7 (100554608): transcription factor 7 (T-cell specific, HMG-box) [K02620]
  prkca (100554897): protein kinase C alpha [K02677; EC 2.7.11.13]
  hras (100565678): HRas proto-oncogene, GTPase [K02833]
  fzd10 (100555932): frizzled 9/10 [K02842]
  gsk3b (100564023): glycogen synthase kinase 3 beta [K03083; EC 2.7.11.26]
  wnt1 (100562340): wingless-type MMTV integration site family, member 1 [K03209]
  ednrb (100564974): endothelin receptor type B [K04198]
  100568056: endothelin B receptor [K04198]
  prkacb (100559138): protein kinase cAMP-activated catalytic subunit beta [K04345; EC 2.7.11.11]
  prkaca (103279522): cAMP-dependent protein kinase catalytic subunit alpha [K04345; EC 2.7.11.11]
  raf1 (100557613): Raf-1 proto-oncogene, serine/threonine kinase [K04366; EC 2.7.11.1]
  map2k1 (100558982): dual specificity mitogen-activated protein kinase kinase 1-like [K04368; EC 2.7.12.2]
  map2k2 (100567176): mitogen-activated protein kinase kinase 2 [K04369; EC 2.7.12.2]
  mapk1 (100555877): mitogen-activated protein kinase 1 [K04371; EC 2.7.11.24]
  mapk3 (100566699): mitogen-activated protein kinase 3 [K04371; EC 2.7.11.24]
  tcf7l1 (100553130): transcription factor 7 like 1 [K04490]
  tcf7l2 (100561311): transcription factor 7 like 2 [K04491]
  100563899: transcription factor 7-like 2 [K04491]
  lef1 (100556215): lymphoid enhancer binding factor 1 [K04492]
  crebbp (100563301): CREB binding protein [K04498; EC 2.3.1.48]
  ep300 (100566746): E1A binding protein p300 [K04498; EC 2.3.1.48]
  camk2d (100552004): calcium/calmodulin dependent protein kinase II delta [K04515; EC 2.7.11.17]
  camk2b (100554504): calcium/calmodulin dependent protein kinase II beta [K04515; EC 2.7.11.17]
  camk2g (100562492): calcium/calmodulin dependent protein kinase II gamma [K04515; EC 2.7.11.17]
  camk2a (100563784): calcium/calmodulin dependent protein kinase II alpha [K04515; EC 2.7.11.17]
  gnao1 (100561396): G protein subunit alpha o1 [K04534]
  103282364: guanine nucleotide-binding protein G(o) subunit alpha [K04534]
  gnai3 (100553120): G protein subunit alpha i3 [K04630]
  gnai1 (100559069): guanine nucleotide-binding protein G(i) subunit alpha-1 [K04630]
  gnai2 (100562211): G protein subunit alpha i2 [K04630]
  gnas (100558300): GNAS complex locus [K04632]
  100563268: guanine nucleotide-binding protein G(s) subunit alpha-like [K04632]
  103278097: guanine nucleotide-binding protein G(s) subunit alpha-like [K04632]
  gnaq (100565556): G protein subunit alpha q [K04634]
  kit (100551543): KIT proto-oncogene receptor tyrosine kinase [K05091; EC 2.7.10.1]
  pomc (100553085): proopiomelanocortin [K05228]
  kitlg (100561046): KIT ligand [K05461]
  plcb2 (100551754): phospholipase C beta 2 [K05858; EC 3.1.4.11]
  plcb4 (100560758): phospholipase C beta 4 [K05858; EC 3.1.4.11]
  plcb1 (100566853): phospholipase C beta 1 [K05858; EC 3.1.4.11]
  plcb3 (100567752): phospholipase C beta 3 [K05858; EC 3.1.4.11]
  creb1 (100555818): cAMP responsive element binding protein 1 [K05870]
  100559807: GTPase HRas [K07827]
  kras (100563575): KRAS proto-oncogene, GTPase [K07827]
  nras (100565176): neuroblastoma RAS viral oncogene homolog [K07828]
  adcy1 (100564004): adenylate cyclase 1 [K08041; EC 4.6.1.1]
  adcy2 (100555265): adenylate cyclase 2 [K08042; EC 4.6.1.1]
  adcy3 (100558229): adenylate cyclase 3 [K08043; EC 4.6.1.1]
  adcy4 (100562762): adenylate cyclase 4 [K08044; EC 4.6.1.1]
  adcy5 (100558125): adenylate cyclase 5 [K08045; EC 4.6.1.1]
  adcy6 (100558069): adenylate cyclase 6 [K08046; EC 4.6.1.1]
  adcy7 (100558751): adenylate cyclase 7 [K08047; EC 4.6.1.1]
  adcy8 (100556578): adenylate cyclase 8 [K08048; EC 4.6.1.1]
  adcy9 (100556223): adenylate cyclase 9 [K08049; EC 4.6.1.1]
  asip (100563799): agouti signaling protein [K08725]
  creb3l2 (100557424): cAMP responsive element binding protein 3 like 2 [K09048]
  creb3l1 (100565677): cAMP responsive element binding protein 3 like 1 [K09048]
  creb3 (103281351): cAMP responsive element binding protein 3 [K09048]
  mitf (100565623): melanogenesis associated transcription factor [K09455]
  edn1 (100554891): endothelin 1 [K16366]
  prkcb (100565082): protein kinase C beta type [K19662; EC 2.7.11.13]
  103281881: protein kinase C beta type [K19662; EC 2.7.11.13]
  prkcg (100559682): protein kinase C gamma [K19663; EC 2.7.11.13]
